Gut microbiome atlas model msp_0915c: D-Alanine metabolism
Organism: unclassified Candidatus Gastranaerophilales (metagenomic species pangenome msp_0915c)
3 reactions.
The model file names no subsystems; reactions are grouped by the subsystem or pathway that their identifiers have in BiGG, VMH, KEGG or MetaCyc, so a group may be only a fragment of its pathway.

1. L-Alanine racemase (rxn00283), EC 5.1.1.1
   L-Alanine ⇌ D-Alanine  (cytosol)

2. D-AlanineD-Alanine ligase (ADP-forming) (rxn00851), EC 6.3.2.4
   ATP + 2 D-Alanine → ADP + Phosphate + H+ + Ala-Ala  (cytosol)

3. D-Alanine:poly(ribitol phosphate) ligase (AMP-forming) (rxn06227), EC 6.1.1.13
   ATP + D-Alanine + (Ribitol phosphate)n ⇌ PPi + AMP + O-D-Alanyl-poly(ribitol phosphate)  (cytosol)